Heme biosynthesis in Chryseolinea soli KIS68-18

Genome GCF_003589925.1 (Bacteroidota); 13 of 14 orthologous groups present.

- GlnS, Glutamyl-tRNA synthetase (COG0008; EC 6.1.1.17): D4L85_RS09095 (WP_119754030.1, 512 aa), D4L85_RS24935 (WP_119756861.1, 551 aa)
- HemA, Glutamyl-tRNA reductase (COG0373; EC 1.2.1.70): D4L85_RS02360 (WP_119752812.1, 420 aa)
- HemL, Glutamate-1-semialdehyde aminotransferase (COG0001; EC 5.4.3.8): D4L85_RS11190 (WP_119754385.1, 429 aa), D4L85_RS32185 (WP_119758210.1, 429 aa)
- HemB, Delta-aminolevulinic acid dehydratase (porphobilinogen synthase) (COG0113; EC 4.2.1.24): D4L85_RS11420 (WP_119754430.1, 329 aa)
- HemC, Porphobilinogen deaminase (COG0181; EC 2.5.1.61): D4L85_RS01930 (WP_119752735.1, 309 aa)
- HemD, Uroporphyrinogen-III synthase (COG1587; EC 4.2.1.75): D4L85_RS10855 (WP_073134198.1, 258 aa)
- HemE, Uroporphyrinogen-III decarboxylase (COG0407; EC 4.1.1.37): D4L85_RS06535 (WP_119753548.1, 345 aa)
- HemF, Coproporphyrinogen III oxidase, oxygen-dependent (COG0408; EC 1.3.3.3): D4L85_RS25190 (WP_119756906.1, 305 aa)
- HemN, Coproporphyrinogen III oxidase, SAM-dependent (COG0635; EC 1.3.98.3): D4L85_RS10845 (WP_228450848.1, 385 aa), D4L85_RS30520 (WP_119757913.1, 455 aa)
- FldA, Protoporphyrinogen IX dehydrogenase (menaquionone) (COG0716; EC 1.3.5.3): D4L85_RS34135 (WP_119758565.1, 196 aa)
- HemJ, Protoporphyrinogen oxidase HemJ (COG1981; EC 1.3.99.-): D4L85_RS12155 (WP_119754554.1, 178 aa)
- HemH, Protoheme ferro-lyase (ferrochelatase) (COG0276; EC 4.99.1.1): D4L85_RS10990 (WP_119754351.1, 335 aa)
- CysG2, Siroheme synthase (precorrin-2 oxidase/ferrochelatase domain) (COG1648; EC 1.3.1.76): D4L85_RS32325 (WP_119758235.1, 197 aa)
Not found in this genome: HemY (COG1232)
